Organism: Salegentibacter echinorum. Proteins placed by automatic annotation (unreviewed entries).

Member: starch synthase (EC 2.4.1.21). Genes: glgA (SAMN05444483_1022, A0A1M5DKA6)
  [(1->4)-alpha-D-glucosyl](n) + ADP-alpha-D-glucose = [(1->4)-alpha-D-glucosyl](n+1) + ADP + H(+) [RHEA:18189]
Other members. Genes: glgB (SAMN05444483_1024, A0A1M5DKH8)

Pathway: glycogen biosynthesis (glycan biosynthesis) in Salegentibacter echinorum.
